Organism: Callithrix jacchus

Receptors in cell-cell communication lists:
- CD40 (Tumor necrosis factor receptor superfamily member 5): listed by ConnectomeDB2025; inferred from the human pair; PMID 1374165, 24189063, 7516405, 7543281
- ITGA2B: listed by ConnectomeDB2025; inferred from the human pair; PMID 11875495, 22461623
- ITGA4: listed by ConnectomeDB2025; inferred from the human pair; PMID 33571526
- ITGA5: listed by ConnectomeDB2025; inferred from the human pair; PMID 22461623, 33571526
- ITGAM: listed by ConnectomeDB2025; inferred from the human pair; PMID 17372166, 22461623, 32149455
- ITGAV: listed by ConnectomeDB2025; inferred from the human pair; PMID 31331973, 33571526
- ITGB1: listed by ConnectomeDB2025; inferred from the human pair; PMID 22461623, 33571526
- ITGB2: listed by ConnectomeDB2025; inferred from the human pair; PMID 17372166, 22461623
- ITGB3: listed by ConnectomeDB2025; inferred from the human pair; PMID 11875495, 22461623, 31331973, 33571526

Ligand: CD40LG
Protein name: CD40 ligand